# Selenocompound metabolism - Anaerostipes caccae
KEGG pathway acac00450
Organism: Anaerostipes caccae (Prokaryotes > Bacteria > Clostridia > Anaerostipes)
Genes are placed on KEGG's reference pathway by orthology. The organism may not use every step.
Class: Metabolism > Metabolism of other amino acids

## Reactions
Hydrogen selenide => Selenophosphoric acid. ATP + Hydrogen selenide + H2O <=> AMP + Selenophosphoric acid + Orthophosphate (R03595, EC 2.7.9.3). Catalysed by selenide, water dikinase: selD (EYQ97_11905).
Selenohomocysteine => L-Selenomethionine. Selenohomocysteine + 5-Methyltetrahydropteroyltri-L-glutamate <=> L-Selenomethionine + Tetrahydropteroyltri-L-glutamate (R09365, EC 2.1.1.13). Catalysed by 5-methyltetrahydrofolate--homocysteine methyltransferase: EYQ97_14485.
L-Selenomethionine => Selenomethionyl-tRNA(Met). ATP + L-Selenomethionine + tRNA(Met) <=> AMP + Diphosphate + Selenomethionyl-tRNA(Met) (R04773, EC 6.1.1.10). Catalysed by methionyl-tRNA synthetase: metG (EYQ97_17045).
Selenate => Selenite. Selenite + H2O + Ferricytochrome c <=> Selenate + Ferrocytochrome c (R07229, EC 1.97.1.9). Catalysed by putative selenate reductase: ygfK (EYQ97_05555); putative selenate reductase FAD-binding subunit: EYQ97_12225.
Selenite => Hydrogen selenide. Hydrogen selenide + 3 NADP+ + 3 H2O <=> Selenite + 3 NADPH + 5 H+ (R03596, EC 1.8.1.9). Catalysed by thioredoxin reductase (NADPH): trxB (EYQ97_01980), EYQ97_12300.
Methylselenic acid => Methaneselenol. 2 NADPH + 2 H+ + Methylselenic acid <=> 2 NADP+ + 2 H2O + Methaneselenol (R09372, EC 1.8.1.9). Catalysed by thioredoxin reductase (NADPH): trxB, EYQ97_12300.
